A KEGG organism pathway
Organism: Hymenobacter sp. PAMC 26628 (Prokaryotes > Bacteria > Bacteroidota > Hymenobacter)
Projected from a reference pathway through KEGG orthologs, so not all of it need apply to this organism.

[Reaction sequence 1]
(1) D-Glucose 1-phosphate => dTDP-glucose. dTTP + D-Glucose 1-phosphate <=> Diphosphate + dTDP-glucose (R02328, EC 2.7.7.24). Catalysed by glucose-1-phosphate thymidylyltransferase: AXW84_01015, AXW84_18920, AXW84_19885.
(2) dTDP-glucose => dTDP-4-oxo-6-deoxy-D-glucose. dTDP-glucose <=> dTDP-4-oxo-6-deoxy-D-glucose + H2O (R06513, EC 4.2.1.46). Catalysed by dTDP-glucose 4,6-dehydratase: AXW84_04395, AXW84_19875.
(3) dTDP-4-oxo-6-deoxy-D-glucose <=> dTDP-4-dehydro-beta-L-rhamnose (R06514, EC 5.1.3.13). Catalysed by dTDP-4-dehydrorhamnose 3,5-epimerase: AXW84_01920, AXW84_04570.
(4) dTDP-4-dehydro-beta-L-rhamnose => dTDP-L-rhamnose. dTDP-L-rhamnose + NADP+ <=> dTDP-4-dehydro-beta-L-rhamnose + NADPH + H+ (R02777, EC 1.1.1.133). Catalysed by dTDP-4-dehydrorhamnose reductase: AXW84_03750, AXW84_17095.

[Further reactions]
  D-Glucose 1-phosphate <=> D-Glucose 6-phosphate (R08639, EC 5.4.2.2). Catalysed by phosphoglucomutase: AXW84_11445, AXW84_13755.
  D-Glucose 6-phosphate <=> 1D-myo-Inositol 3-phosphate (R07324, EC 5.5.1.4). Catalysed by myo-inositol-1-phosphate synthase: AXW84_15690.
  1D-myo-Inositol 3-phosphate => myo-Inositol. 1D-myo-Inositol 3-phosphate + H2O <=> myo-Inositol + Orthophosphate (R01187, EC 3.1.3.25). Catalysed by myo-inositol-1(or 4)-monophosphatase: AXW84_19910.

[Compounds on the reference map, across all species]
D-Glucose; D-Glucose 6-phosphate; D-Glucose 1-phosphate; myo-Inositol; Streptomycin; dTDP-4-dehydro-beta-L-rhamnose; 2,4,6/3,5-Pentahydroxycyclohexanone; dTDP-glucose; Streptidine 6-phosphate; Streptomycin 6-phosphate; 1-Amino-1-deoxy-scyllo-inositol; Dihydrostreptomycin 6-phosphate; 1-Amino-1-deoxy-scyllo-inositol 4-phosphate; 1-Guanidino-1-deoxy-scyllo-inositol 4-phosphate; 1D-1-Guanidino-3-amino-1,3-dideoxy-scyllo-inositol; dTDP-L-rhamnose; dTDP-L-dihydrostreptose; 1D-myo-Inositol 3-phosphate; 1-Guanidino-1-deoxy-scyllo-inositol; 1D-1-Guanidino-1-deoxy-3-dehydro-scyllo-inositol; O-(1->4)-alpha-L-Dihydrostreptosyl-streptidine 6-phosphate; NDP-N-methyl-L-glucosamine; N1-Amidinostreptamine 6-phosphate; dTDP-4-oxo-6-deoxy-D-glucose

This pathway is Streptomycin biosynthesis - Hymenobacter sp. PAMC 26628.
KEGG pathway hyz00521
Class: Metabolism > Biosynthesis of other secondary metabolites

Streptomycin is an aminocyclitol-aminoglycoside antibiotic produced by Streptomyces griseus. Streptomycin consists of aminocyclitol (streptidine), 6-deoxyhexose (streptose), and N-methyl-L-glucosamine moieties, which are formed by independent biosynthetic pathways. All of the moieties are derived from D-glucose. The streptidine moiety is synthesized via myo-inositol, which is then oxidized at C-1 and transaminated to give scyllo-inosamine. After phosphorylation, the compound is transamidinated by arginine. The same procedure is repeated at the C-3 position. The streptose moiety is made from D-glucose via a dTDP-glucose pathway. The exact biosynthetic route for the N-methyl-L-glucosamine moiety is unknown, though the biosynthetic gene cluster have been proposed.

[Modules complete in this genome]
  dTDP-L-Rha biosynthesis, Glc-1P => dTDP-L-Rha (M00793)

[Related pathways]
  Polyketide sugar unit biosynthesis
